AGORA2 Bacillus testis DSM 101190: Beta-alanine metabolism
Organism: Bacillus testis DSM 101190
4 reactions and 5 genes.

1. Aminobutyraldehyde Dehydrogenase (ABUTD), EC 1.2.1.-, 1.2.1.19, 1.2.1.3
   4-Aminobutanal + Water + Nicotinamide adenine dinucleotide => 4-Aminobutanoate + 2 proton + Nicotinamide adenine dinucleotide - reduced  (cytosol)
   Genes: BN1765_RS10445 or BN1765_RS11090 or BN1765_RS13695 or BN1765_RS09785
   Rhea 19108; KEGG R02549; MetaNetX MNXR95191

2. 4-Aminobutyraldehyde:nad[c]+ oxidoreductase (ABUTR), EC 1.2.1.3
   4-Aminobutanal + Water + Nicotinamide adenine dinucleotide phosphate <=> 4-Aminobutanoate + 2 proton + Nicotinamide adenine dinucleotide phosphate - reduced  (cytosol)
   Genes: BN1765_RS09785 or BN1765_RS11090 or BN1765_RS13695 or BN1765_RS10445
   MetaNetX MNXR14923

3. Aspartate 1-Decarboxylase (ASP1DC), EC 4.1.1.11, 4.1.1.15
   L-aspartate + proton => beta-alanine + Carbon dioxide  (cytosol)
   Genes: BN1765_RS12210
   Rhea 19500; KEGG R00489; MetaNetX MNXR96077

4. Beta-Aminopropion Aldehyde:NAD+ Oxidoreductase (BAMPPALDOX)
   beta-Aminopropion aldehyde + Water + Nicotinamide adenine dinucleotide => beta-alanine + 2 proton + Nicotinamide adenine dinucleotide - reduced  (cytosol)
   Genes: BN1765_RS10445 or BN1765_RS09785 or BN1765_RS13695 or BN1765_RS11090
   MetaNetX MNXR95891